Organism: Latimeria chalumnae. Proteins placed by automatic annotation (unreviewed entries).

Sub-pathway: xanthine from guanine
Step 1 of 1: guanine deaminase (EC 3.5.4.3). Genes: GDA (H3ATH0)
  guanine + H2O + H(+) = xanthine + NH4(+) [RHEA:14665]

Pathway: guanine degradation (purine metabolism) in Latimeria chalumnae.
